MapMan bin: secondary metabolism > isoprenoids > mevalonate pathway
Species: Eucalyptus grandis
Database: MapMan bin assignment (MapMan 3, Phytozome 201)
Identifier: 16.1.2.1008
Parent bin: secondary metabolism > isoprenoids > mevalonate pathway

Genes assigned to this bin (1):
- farnesyl pyrophosphate
